Glycine and Serine Metabolism in Actinomadura chibensis NBRC 106107
Subsystem of EMBL GEMs Actinomadura chibensis NBRC 106107, a genome-scale metabolic model of Actinomadura chibensis NBRC 106107. It holds 10 reactions and 17 genes.
The model file names no subsystems; reactions are grouped by the subsystem or pathway that their identifiers have in BiGG, VMH, KEGG or MetaCyc, so a group may be only a fragment of its pathway.

1. D-serine dehydrogenase
   NADP+ + D-Serine <=> 2-Aminomalonate semialdehyde + H+ + NADPH  (cytosol)
   Genes: WP_067892325.1

2. L-serine dehydrogenase, EC 1.1.1.276
   NADP+ + L-Serine <=> 2-Aminomalonate semialdehyde + H+ + NADPH  (cytosol)
   Genes: WP_067892325.1 or WP_067898756.1

3. Glycerate kinase, EC 2.7.1.31
   ATP + (R)-Glycerate => D-Glycerate 2-phosphate + ADP + H+  (cytosol)
   Genes: WP_083980445.1

4. Phosphoglycerate dehydrogenase, EC 1.1.1.95
   3-Phospho-D-glycerate + NAD+ => 3-Phosphohydroxypyruvate + H+ + NADH  (cytosol)
   Genes: WP_067883796.1 or WP_067892231.1 or WP_067898081.1

5. Phosphoserine transaminase, EC 2.6.1.52
   3-Phosphohydroxypyruvate + L-Glutamate => 2-Oxoglutarate + O-Phospho-L-serine  (cytosol)
   Genes: WP_067895007.1

6. Phosphoserine phosphatase (L-serine), EC 3.1.3.3
   H2O + O-Phospho-L-serine => Phosphate + L-Serine  (cytosol)
   Genes: WP_067893903.1 or WP_083980602.1

7. Glycine hydroxymethyltransferase, reversible, EC 2.1.2.1
   L-Serine + 5,6,7,8-Tetrahydrofolate <=> Glycine + H2O + 5,10-Methylenetetrahydrofolate  (cytosol)
   Genes: WP_067887116.1 or WP_067905608.1

8. Glycine C-acetyltransferase, EC 2.3.1.37
   Acetyl-CoA + Glycine <=> L-2-Amino-3-oxobutanoate + CoA  (cytosol)
   Genes: WP_067890267.1

9. L-serine deaminase, EC 4.3.1.19
   L-Serine => Ammonium + Pyruvate  (cytosol)
   Genes: WP_067896442.1 or WP_067900149.1 or WP_067905598.1 or WP_083981342.1

10. L-threonine dehydrogenase, EC 1.1.1.103
   NAD+ + L-Threonine => L-2-Amino-3-oxobutanoate + H+ + NADH  (cytosol)
   Genes: WP_067885690.1